Lysine degradation - Cryptococcus gattii
KEGG pathway cgi00310
Organism: Cryptococcus gattii (Eukaryotes > Fungi > Basidiomycetes > Tremellomycetes)
The steps and any description are KEGG's general ones. This genome's genes are matched to them by orthology.
Class: Metabolism > Amino acid metabolism

Lysine degradation, lysine => saccharopine => acetoacetyl-CoA (module M00032, partly present):
1) L-Lysine => N6-(L-1,3-Dicarboxypropyl)-L-lysine. N6-(L-1,3-Dicarboxypropyl)-L-lysine + NADP+ + H2O <=> L-Lysine + 2-Oxoglutarate + NADPH + H+ (R00716, EC 1.5.1.8). Catalysed by alpha-aminoadipic semialdehyde synthase: CGB_B3130C.
2) N6-(L-1,3-Dicarboxypropyl)-L-lysine <=> L-2-Aminoadipate 6-semialdehyde. N6-(L-1,3-Dicarboxypropyl)-L-lysine + NAD+ + H2O <=> L-Glutamate + L-2-Aminoadipate 6-semialdehyde + NADH + H+ (R02313, EC 1.5.1.9). Catalysed by alpha-aminoadipic semialdehyde synthase: CGB_B3130C.
3) L-2-Aminoadipate 6-semialdehyde => L-2-Aminoadipate. L-2-Aminoadipate 6-semialdehyde + NAD+ + H2O <=> L-2-Aminoadipate + NADH + H+ (R03102, EC 1.2.1.31). Catalysed by aldehyde dehydrogenase family 7 member A1: CGB_A8240C. Alternatively: L-2-Aminoadipate 6-semialdehyde + NADP+ + H2O <=> L-2-Aminoadipate + NADPH + H+ (R03103, EC 1.2.1.31). Catalysed by aldehyde dehydrogenase family 7 member A1: CGB_A8240C.
4) L-2-Aminoadipate <=> 2-Oxoadipate. Reaction R01939. No gene is listed for this step.
5) 2-Oxoadipate + Enzyme N6-(lipoyl)lysine => [Dihydrolipoyllysine-residue succinyltransferase] S-glutaryldihydrolipoyllysine. Reaction R01940 or R13166 then R13167. No gene is listed for this step.
6) [Dihydrolipoyllysine-residue succinyltransferase] S-glutaryldihydrolipoyllysine => Glutaryl-CoA. Glutaryl-CoA + Enzyme N6-(dihydrolipoyl)lysine <=> CoA + [Dihydrolipoyllysine-residue succinyltransferase] S-glutaryldihydrolipoyllysine (R02571, EC 2.3.1.61). Catalysed by 2-oxoglutarate dehydrogenase E2 component (dihydrolipoamide succinyltransferase): CGB_B6710W.
Alternative to steps 5-6: 2-Oxoadipate => Glutaryl-CoA. 2-Oxoadipate + CoA + NAD+ <=> Glutaryl-CoA + CO2 + NADH + H+ (R01933, EC 1.2.1.-). Catalysed by dihydrolipoyl dehydrogenase: CGB_I0650W; 2-oxoglutarate dehydrogenase E2 component (dihydrolipoamide succinyltransferase): CGB_B6710W.
7) New starting compound: Enzyme N6-(dihydrolipoyl)lysine => Enzyme N6-(lipoyl)lysine. Enzyme N6-(dihydrolipoyl)lysine + NAD+ <=> Enzyme N6-(lipoyl)lysine + NADH + H+ (R07618, EC 1.8.1.4). Catalysed by dihydrolipoyl dehydrogenase: CGB_I0650W.
8) From the product of step 6: Glutaryl-CoA => Crotonoyl-CoA. Glutaryl-CoA + Electron-transferring flavoprotein <=> Crotonoyl-CoA + Reduced electron-transferring flavoprotein + CO2 (R02488, EC 1.3.8.6). Catalysed by glutaryl-CoA dehydrogenase: CGB_G2370C.
9) Crotonoyl-CoA => (S)-3-Hydroxybutanoyl-CoA. (S)-3-Hydroxybutanoyl-CoA <=> Crotonoyl-CoA + H2O (R03026, EC 4.2.1.17). Catalysed by enoyl-CoA hydratase: CGB_H0630W.
10) (S)-3-Hydroxybutanoyl-CoA <=> Acetoacetyl-CoA. (S)-3-Hydroxybutanoyl-CoA + NAD+ <=> Acetoacetyl-CoA + NADH + H+ (R01975, EC 1.1.1.35). Catalysed by 3-hydroxyacyl-CoA dehydrogenase: CGB_C5470W, CGB_H3430C.

Further reactions:
5-Oxopentanoate <=> Glutarate. 5-Oxopentanoate + NAD+ + H2O <=> Glutarate + NADH + H+ (R02401, EC 1.2.1.20). Catalysed by succinate-semialdehyde dehydrogenase / glutarate-semialdehyde dehydrogenase: CGB_D4010W, CGB_H1440W.
Acetoacetyl-CoA => Acetyl-CoA. 2 Acetyl-CoA <=> CoA + Acetoacetyl-CoA (R00238, EC 2.3.1.9). Catalysed by acetyl-CoA C-acetyltransferase: CGB_C7600W.
L-Lysine => N6-(L-1,3-Dicarboxypropyl)-L-lysine. N6-(L-1,3-Dicarboxypropyl)-L-lysine + NAD+ + H2O <=> L-Lysine + 2-Oxoglutarate + NADH + H+ (R00715, EC 1.5.1.7). Catalysed by saccharopine dehydrogenase (NAD+, L-lysine forming): CGB_I0170W.
N6-(L-1,3-Dicarboxypropyl)-L-lysine <=> L-2-Aminoadipate 6-semialdehyde. N6-(L-1,3-Dicarboxypropyl)-L-lysine + NADP+ + H2O <=> L-Glutamate + L-2-Aminoadipate 6-semialdehyde + NADPH + H+ (R02315, EC 1.5.1.10). Catalysed by spermidine synthase / saccharopine dehydrogenase (NADP+, L-glutamate-forming): CGB_G5220C.
L-Pipecolate => (S)-2,3,4,5-Tetrahydropyridine-2-carboxylate. L-Pipecolate + Oxygen <=> (S)-2,3,4,5-Tetrahydropyridine-2-carboxylate + Hydrogen peroxide (R02204, EC 1.5.3.7). Catalysed by sarcosine oxidase / L-pipecolate oxidase: CGB_C8500C, CGB_D0120C, CGB_D2010C.
Protein lysine => Protein N6-methyl-L-lysine. Protein lysine + S-Adenosyl-L-methionine <=> Protein N6-methyl-L-lysine + S-Adenosyl-L-homocysteine (R03875, EC 2.1.1.354, 2.1.1.355, 2.1.1.357, 2.1.1.359, 2.1.1.360). Catalysed by [histone H3]-lysine9 N-trimethyltransferase SUV39H: CGB_L0430W; [histone H3]-lysine4 N-trimethyltransferase SETD1: CGB_D6310C; [histone H3]-lysine79 N-trimethyltransferase: CGB_K1580W; [histone H3]-lysine36 N-dimethyltransferase SETMAR: CGB_L0600C; [histone H3]-lysine36 N-trimethyltransferase: CGB_G1260C.
Protein N6-methyl-L-lysine => Protein N6,N6-dimethyl-L-lysine. S-Adenosyl-L-methionine + Protein N6-methyl-L-lysine <=> S-Adenosyl-L-homocysteine + Protein N6,N6-dimethyl-L-lysine (R04866, EC 2.1.1.354, 2.1.1.355, 2.1.1.357, 2.1.1.359, 2.1.1.360, 2.1.1.362). Catalysed by [histone H3]-lysine9 N-trimethyltransferase SUV39H: CGB_L0430W; [histone H3]-lysine4 N-trimethyltransferase SETD1: CGB_D6310C; [histone H3]-lysine79 N-trimethyltransferase: CGB_K1580W; [histone H4]-N-methyl-L-lysine20 N-methyltransferase: CGB_C5580C; [histone H3]-lysine36 N-dimethyltransferase SETMAR: CGB_L0600C; [histone H3]-lysine36 N-trimethyltransferase: CGB_G1260C.
Protein N6,N6-dimethyl-L-lysine => Protein N6,N6,N6-trimethyl-L-lysine. S-Adenosyl-L-methionine + Protein N6,N6-dimethyl-L-lysine <=> S-Adenosyl-L-homocysteine + Protein N6,N6,N6-trimethyl-L-lysine (R04867, EC 2.1.1.354, 2.1.1.355, 2.1.1.359, 2.1.1.360). Catalysed by [histone H3]-lysine9 N-trimethyltransferase SUV39H: CGB_L0430W; [histone H3]-lysine4 N-trimethyltransferase SETD1: CGB_D6310C; [histone H3]-lysine79 N-trimethyltransferase: CGB_K1580W; [histone H3]-lysine36 N-trimethyltransferase: CGB_G1260C.
N6,N6,N6-Trimethyl-L-lysine => (3S)-3-Hydroxy-N6,N6,N6-trimethyl-L-lysine. N6,N6,N6-Trimethyl-L-lysine + 2-Oxoglutarate + Oxygen <=> (3S)-3-Hydroxy-N6,N6,N6-trimethyl-L-lysine + Succinate + CO2 (R03451, EC 1.14.11.8). Catalysed by trimethyllysine dioxygenase: CGB_F2360C.
4-Trimethylammoniobutanal => 4-Trimethylammoniobutanoate. 4-Trimethylammoniobutanal + NAD+ + H2O <=> 4-Trimethylammoniobutanoate + NADH + H+ (R03283, EC 1.2.1.3). Catalysed by aldehyde dehydrogenase (NAD+): CGB_D1930W, CGB_D4470W, CGB_F1340C, CGB_M0210C; aldehyde dehydrogenase family 7 member A1: CGB_A8240C.
4-Trimethylammoniobutanoate => Carnitine. 4-Trimethylammoniobutanoate + 2-Oxoglutarate + Oxygen <=> Carnitine + Succinate + CO2 (R02397, EC 1.14.11.1). Catalysed by gamma-butyrobetaine dioxygenase: CGB_A3650W.

Compounds on the reference map, across all species:
Acetyl-CoA; 2-Oxoglutarate; Glycine; Succinate; L-Lysine; Thiamin diphosphate; Butanoyl-CoA; Acetoacetate; 2-Oxoadipate; Acetoacetyl-CoA; L-Pipecolate; 5-Aminopentanoate; N6-(L-1,3-Dicarboxypropyl)-L-lysine; (S)-2,3,4,5-Tetrahydropyridine-2-carboxylate; Carnitine; Glutarate; Glutaryl-CoA; D-Lysine; Crotonoyl-CoA; L-2-Aminoadipate; 5-Aminopentanamide; (R)-2-Hydroxyglutarate; (3S)-3,6-Diaminohexanoate; (S)-3-Hydroxybutanoyl-CoA; 4-Trimethylammoniobutanal; 4-Trimethylammoniobutanoate; (3S,5S)-3,5-Diaminohexanoate; Procollagen 5-hydroxy-L-lysine; (3S)-3-Hydroxy-N6,N6,N6-trimethyl-L-lysine; Cadaverine; Protein lysine; N6-Acetyl-L-lysine; 5-Acetamidopentanoate; (S)-2-Hydroxyglutarate; 6-Amino-2-oxohexanoate; 5-Oxopentanoate; 5-Phosphooxy-L-lysine; (S)-5-Amino-3-oxohexanoic acid; N6,N6,N6-Trimethyl-L-lysine; D-Lysopine; L-2-Aminoadipate 6-semialdehyde; Delta1-Piperideine-2-carboxylate; 5-(D-Galactosyloxy)-L-lysine-procollagen; (2R,5S)-2,5-Diaminohexanoate; L-3-Aminobutyryl-CoA; Protein N6-methyl-L-lysine; Protein N6,N6-dimethyl-L-lysine; Protein N6,N6,N6-trimethyl-L-lysine; 6-Acetamido-2-oxohexanoate; 2-Amino-5-oxohexanoate; [Dihydrolipoyllysine-residue succinyltransferase] S-glutaryldihydrolipoyllysine; 5-Aminopentanal; Enzyme N6-(lipoyl)lysine; Enzyme N6-(dihydrolipoyl)lysine; L-Hydroxylysine; 4-Carboxy-1-hydroxybutyryl-ThPP

Related pathways:
Citrate cycle (TCA cycle); Lysine biosynthesis; Biotin metabolism
